Metabolic network rhea_BURPS of Burkholderia pseudomallei (strain K96243): one group of reactions.

- lipoyl synthase: 2 oxidized [2Fe-2S]-[ferredoxin] + [[Fe-S] cluster scaffold protein carrying a second [4Fe-4S](2+) cluster] + N(6)-octanoyl-L-lysyl-[protein] + 2 S-adenosyl-L-methionine <=> 2 reduced [2Fe-2S]-[ferredoxin] + N(6)-[(R)-dihydrolipoyl]-L-lysyl-[protein] + [[Fe-S] cluster scaffold protein] + 2 5'-deoxyadenosine + 2 hydrogen sulfide + 4 Fe(3+) + 2 L-methionine [generic compartment 1]. Genes: BPSL0414
- biotin synthase: (4R,5S)-dethiobiotin + 2 reduced [2Fe-2S]-[ferredoxin] + (sulfur carrier)-SH + 2 S-adenosyl-L-methionine <=> 2 oxidized [2Fe-2S]-[ferredoxin] + (sulfur carrier)-H + 2 5'-deoxyadenosine + biotin + 2 L-methionine [generic compartment 1]. Genes: BPSL0364
- thiazole synthase: [ThiS sulfur-carrier protein]-C-terminal Gly-Gly + 2-[(2R,5Z)-2-carboxy-4-methylthiazol-5(2H)-ylidene]ethyl phosphate + 2 H2O <=> [ThiS sulfur-carrier protein]-C-terminal-Gly-aminoethanethioate + 2-iminoacetate + 1-deoxy-D-xylulose 5-phosphate [generic compartment 1]. Genes: BPSL3152
- tRNA-2-methylthio-N(6)-dimethylallyladenosine synthase: N(6)-dimethylallyladenosine(37) in tRNA + (sulfur carrier)-SH + AH2 + 2 S-adenosyl-L-methionine <=> 2-methylsulfanyl-N(6)-dimethylallyladenosine(37) in tRNA + (sulfur carrier)-H + S-adenosyl-L-homocysteine + 5'-deoxyadenosine + A + L-methionine [generic compartment 1]. Genes: BPSL0674
- [ribosomal protein uS12] (aspartate(89)-C(3))-methylthiotransferase: 3-methylsulfanyl-L-aspartate(89)-[ribosomal protein uS12]-hydrogen + (sulfur carrier)-H + S-adenosyl-L-homocysteine + 5'-deoxyadenosine + A + L-methionine <=> L-aspartate(89)-[ribosomal protein uS12]-hydrogen + (sulfur carrier)-SH + AH2 + 2 S-adenosyl-L-methionine [generic compartment 1]. Genes: BPSL1538
- tRNA-uridine 2-sulfurtransferase: L-cysteinyl-[protein] + 2-thiouridine(34) in tRNA + diphosphate + AMP + A <=> S-sulfanyl-L-cysteinyl-[protein] + uridine(34) in tRNA + AH2 + ATP [generic compartment 1]. Genes: BPSL2889

Group: Transferases: transferring sulfur-containing groups (EC 2.8)
